Solute transport > carrier-mediated transport > plastidial nitrite transporter (NITR2)
Elaeis guineensis, MapMan bin assignment (PLAZA 5.0)

Identifier: 24.2.23
Parent bin: Solute transport > carrier-mediated transport

Genes assigned to this bin (1):
- p5.00_sc00027_p0082
